# Folate transport and metabolism - Allostella humosa
KEGG pathway shum04981
Organism: Allostella humosa (Prokaryotes > Bacteria > Alphaproteobacteria > Allostella)
Derived from the reference map by orthology, which does not show that the pathway is active here.
Class: Organismal Systems > Digestive system

Genes:
  STHU_42420: methionine synthase [K00548; EC 2.1.1.13]
  glyA (STHU_24460): serine hydroxymethyltransferase [K00600; EC 2.1.2.1]
  STHU_37760: 5-formyltetrahydrofolate cyclo-ligase [K01934; EC 6.3.3.2]
  STHU_49870: 5-formyltetrahydrofolate cyclo-ligase [K01934; EC 6.3.3.2]
